RNA biosynthesis > organelle machinery > RNA polymerase activities
Lupinus albus, MapMan bin assignment (PLAZA 5.0)

Identifier: 15.6.1
Parent bin: RNA biosynthesis > organelle machinery
Child terms with annotated genes: RNA biosynthesis > organelle machinery > RNA polymerase activities > nuclear-encoded organellar RNA polymerase (NEP) (5); RNA biosynthesis > organelle machinery > RNA polymerase activities > plastid-encoded RNA polymerase (PEP) complex (33)

RNA biosynthesis > organelle machinery > RNA polymerase activities > nuclear-encoded organellar RNA polymerase (NEP) (5):
Lalb_Chr04g0258321, Lalb_Chr08g0234211, Lalb_Chr04g0255341, Lalb_Chr07g0179971, Lalb_Chr05g0228921

RNA biosynthesis > organelle machinery > RNA polymerase activities > plastid-encoded RNA polymerase (PEP) complex (33):
Lalb_Chr03g0036511 Lalb_Chr11g0069681 Lalb_Chr09g0335361 Lalb_Chr10g0105691 Lalb_Chr09g0335411 Lalb_Chr21g0311311 Lalb_Chr18g0055171 Lalb_Chr07g0193511 Lalb_Chr08g0241101 Lalb_Chr13g0291331 Lalb_Chr05g0228301 Lalb_Chr08g0240101 Lalb_Chr14g0375371 Lalb_Chr01g0003461 Lalb_Chr04g0264131 Lalb_Chr02g0143991 Lalb_Chr08g0239621 Lalb_Chr03g0039311 Lalb_Chr12g0201281 Lalb_Chr24g0400941 Lalb_Chr05g0228011 Lalb_Chr09g0335371 Lalb_Chr17g0341311 Lalb_Chr02g0150781 Lalb_Chr06g0164211
Lalb_Chr18g0052021 Lalb_Chr13g0291351 Lalb_Chr09g0335381 Lalb_Chr07g0194511 Lalb_Chr04g0255561 Lalb_Chr25g0283351 Lalb_Chr05g0224711 Lalb_Chr01g0014891
